L-leucine degradation in Hippocampus comes

Class: Amino-acid degradation. Proteins placed by automatic annotation (unreviewed entries).

Sub-pathway: (S)-3-hydroxy-3-methylglutaryl-CoA from 3-isovaleryl-CoA
Step 1 of 3: isovaleryl-CoA dehydrogenase (EC 1.3.8.4); short-chain acyl-CoA dehydrogenase (EC 1.3.8.1). Genes: ENSHCOG00000015670.1 (A0A3Q2Z1Z8)
  3-methylbutanoyl-CoA + oxidized [electron-transfer flavoprotein] + H(+) = 3-methylbut-2-enoyl-CoA + reduced [electron-transfer flavoprotein] [RHEA:12276]
  pentanoyl-CoA + oxidized [electron-transfer flavoprotein] + H(+) = (2E)-pentenoyl-CoA + reduced [electron-transfer flavoprotein] [RHEA:43456]
  hexanoyl-CoA + oxidized [electron-transfer flavoprotein] + H(+) = (2E)-hexenoyl-CoA + reduced [electron-transfer flavoprotein] [RHEA:43464]
  butanoyl-CoA + oxidized [electron-transfer flavoprotein] + H(+) = (2E)-butenoyl-CoA + reduced [electron-transfer flavoprotein] [RHEA:24004]
Step 2 of 3: methylcrotonoyl-CoA carboxylase (EC 6.4.1.4). Genes: ENSHCOG00000009855.1 (A0A3Q2XS63), ENSHCOG00000019358.1 (A0A3Q2YCG9)
  3-methylbut-2-enoyl-CoA + hydrogencarbonate + ATP = 3-methyl-(2E)-glutaconyl-CoA + ADP + phosphate + H(+) [RHEA:13589]
